A KEGG organism pathway
Organism: Agromyces larvae (Prokaryotes > Bacteria > Actinomycetota > Agromyces)
The steps and any description are KEGG's general ones. This genome's genes are matched to them by orthology.

Genes:
* MTO99_01895: uracil-DNA glycosylase [K03648; EC 3.2.2.27]
* MTO99_02330: A/G-specific adenine glycosylase [K03575; EC 3.2.2.31]
* MTO99_03110: DNA-3-methyladenine glycosylase [K03652; EC 3.2.2.21]
* mutM (MTO99_06430): bifunctional DNA-formamidopyrimidine glycosylase/DNA-(apurinic or apyrimidinic site) lyase [K10563; EC 3.2.2.23, 4.2.99.18]
* MTO99_07860: Fpg/Nei family DNA glycosylase [K10563; EC 3.2.2.23, 4.2.99.18]
* MTO99_07890: Fpg/Nei family DNA glycosylase [K10563; EC 3.2.2.23, 4.2.99.18]
* MTO99_03015: Fpg/Nei family DNA glycosylase [K05522; EC 3.2.2.-, 4.2.99.18]
* MTO99_05915: Fpg/Nei family DNA glycosylase [K05522; EC 3.2.2.-, 4.2.99.18]
* MTO99_02530: helix-turn-helix domain-containing protein [K13529; EC 3.2.2.21]
* MTO99_02130: DNA-3-methyladenine glycosylase I [K01246; EC 3.2.2.20]
* MTO99_01215: exodeoxyribonuclease III [K01142; EC 3.1.11.2]
* MTO99_13450: exodeoxyribonuclease III [K01142; EC 3.1.11.2]
* polA (MTO99_05270): DNA polymerase I [K02335; EC 2.7.7.7]
* ligA (MTO99_06110): NAD-dependent DNA ligase LigA [K01972; EC 6.5.1.2]

This pathway is Base excision repair - Agromyces larvae.
KEGG pathway alav03410
Class: Genetic Information Processing > Replication and repair
